Cell cycle organisation > mitosis and meiosis > chromosome segregation > microtubule destabilizing motor protein (Kinesin-13)
Cenchrus purpureus, MapMan bin assignment (PLAZA 5.0)

Identifier: 13.3.2.4
Parent bin: Cell cycle organisation > mitosis and meiosis > chromosome segregation

Genes assigned to this bin (5):
GWHGAORA032353, GWHGAORA044003, GWHGAORA065420, GWHGAORA032753, GWHGAORA039276
